[NiFe] hydrogenase maturation in Nonomuraea zeae

Class: Protein modification. Proteins placed by automatic annotation (unreviewed entries).

Member. Genes: ETD85_57465 (A0A5S4F9R8), hypF (ETD85_12775, A0A5S4GTF2)
  C-terminal L-cysteinyl-[HypE protein] + carbamoyl phosphate + ATP + H2O = C-terminal S-carboxamide-L-cysteinyl-[HypE protein] + AMP + phosphate + diphosphate + H(+) [RHEA:55636]
